Organism: Carica papaya
Source: MapMan bin assignment (PLAZA 5.0)

SOS3-SOS2 (4):
Cpa.g.sc177.4, Cpa.g.sc3.83, Cpa.g.sc46.10, Cpa.g.sc7.168

Sodium:proton antiporter (2):
Cpa.g.sc2.68, Cpa.g.sc2.63

Pyridoxal kinase (1):
Cpa.g.sc116.26

Regulatory factor (1):
Cpa.g.sc1351.1

MapMan bin: External stimuli response > salinity > SOS (Salt Overly Sensitive) signalling pathway
Identifier: 26.6.1
Parent bin: External stimuli response > salinity
Child terms with annotated genes: External stimuli response > salinity > SOS (Salt Overly Sensitive) signalling pathway > SOS3-SOS2 signalling (4); External stimuli response > salinity > SOS (Salt Overly Sensitive) signalling pathway > sodium:proton antiporter (SOS1) (2); External stimuli response > salinity > SOS (Salt Overly Sensitive) signalling pathway > pyridoxal kinase (SOS4/SNO1) (1); External stimuli response > salinity > SOS (Salt Overly Sensitive) signalling pathway > regulatory factor (SOS5) (1)
